ErbB signaling pathway - Cyclopterus lumpus (lumpfish)
KEGG pathway clum04012
Organism: Cyclopterus lumpus (lumpfish) (Eukaryotes > Animals > Fishes > other Teleostei)
Genes are placed on KEGG's reference pathway by orthology. The organism may not use every step.
Class: Environmental Information Processing > Signal transduction

The ErbB family of receptor tyrosine kinases (RTKs) couples binding of extracellular growth factor ligands to intracellular signaling pathways regulating diverse biologic responses, including proliferation, differentiation, cell motility, and survival. Ligand binding to the four closely related members of this RTK family -epidermal growth factor receptor (EGFR, also known as ErbB-1 or HER1), ErbB-2 (HER2), ErbB-3 (HER3), and ErbB-4 (HER4)-induces the formation of receptor homo- and heterodimers and the activation of the intrinsic kinase domain, resulting in phosphorylation on specific tyrosine residues (pY) within the cytoplasmic tail. Signaling effectors containing binding pockets for pY-containing peptides are recruited to activated receptors and induce the various signaling pathways. The Shc- and/or Grb2-activated mitogen-activated protein kinase (MAPK) pathway is a common target downstream of all ErbB receptors. Similarly, the phosphatidylinositol-3-kinase (PI-3K) pathway is directly or indirectly activated by most ErbBs. Several cytoplasmic docking proteins appear to be recruited by specific ErbB receptors and less exploited by others. These include the adaptors Crk, Nck, the phospholipase C gamma (PLCgamma), the intracellular tyrosine kinase Src, or the Cbl E3 ubiquitin protein ligase.

Interactions and regulation (reference wiring, genes placed by orthology)
  Key: -> activation, -| inhibition, => induced expression, =| repressed expression, --- binding, -+- dissociation, ..> indirect effect, -/- lost interaction, ... state change.
  egf -> egfra/117749501 [EGFR]
  egfra/117749501 [EGFR] -> plcg1/plcg2/117729444 [PLCG1]; stat5a/117748445 [STAT5B]; crk/crkl/117742730 [CRK]; shc1 group (shc1, shc2, shc3, 117747334 [SHC4]) (phosphorylation)
  egfra/117749501 [EGFR] -> src/117731319 [SRC]; grb2a/grb2b
  plcg1/plcg2/117729444 [PLCG1] is linked to camk2d2 group (camk2d2, camk2b1, camk2a, camk2g2, camk2b2, camk2d1, 117748632 [CAMK2]) via D-myo-Inositol 1,4,5-trisphosphate
  plcg1/plcg2/117729444 [PLCG1] is linked to prkcaa group (prkcaa, prkcg, si:ch73-374l24.1, 117749433 [PRKCB], 117734944 [PRKCB]) via Diacylglycerol
  src/117731319 [SRC] -> ptk2aa/117745047 [PTK2] (phosphorylation)
  crk/crkl/117742730 [CRK] -> abl1/abl2
  shc1 group -> grb2a/grb2b
  grb2a/grb2b -> sos2/117729085 [SOS]
  sos2/117729085 [SOS] -> hrasb/kras/zgc:55558
  hrasb/kras/zgc:55558 -> braf/raf1a/araf
  braf/raf1a/araf -> map2k1/map2k2b/map2k2a (phosphorylation)
  map2k1/map2k2b/map2k2a -> mapk1/mapk3 (phosphorylation)
  mapk1/mapk3 -> myca; elk1 (phosphorylation)
  grb2a/grb2b -> gab1/117747508 [GAB1]
  gab1/117747508 [GAB1] -> pik3cd group (pik3cd, pik3ca, pik3cb, pik3r1, pik3r3b, pik3r2, 117746514 [PIK3CA_B_D], 117747650 [PIK3CA_B_D], 117736025 [PIK3R1_2_3], 117746515 [PIK3R1_2_3], 117729698 [PIK3R1_2_3])
  pik3cd group is linked to akt3b group (akt3b, akt1, akt2, 117742397 [AKT], 117743684 [AKT]) via Phosphatidylinositol-3,4,5-trisphosphate
  akt3b group -> mtor (phosphorylation)
  akt3b group -| badb; gsk3ba; cdkn1bb; cdkn1a/cdkn1d (phosphorylation)
  mtor -> rps6kb1a/rps6kb1b/117729225 [RPS6KB] (phosphorylation)
  mtor -| 117736949 [EIF4EBP1]/117740409 [EIF4EBP1] (phosphorylation)
  egfra/117749501 [EGFR] -> plcg1/plcg2/117729444 [PLCG1]; cbl/cblb/117743080 [CBL]; stat5a/117748445 [STAT5B]; crk/crkl/117742730 [CRK] (phosphorylation)
  egfra/117749501 [EGFR] -> src/117731319 [SRC]; grb2a/grb2b
  egfra/117749501 [EGFR] ..> nck1b/nck2a
  nck1b/nck2a -> pak1 group (pak1, pak2b, pak4, pak5, 117751112 [PAK2], 117742384 [PAK3], 117727125 [PAK6], 117751688 [PAK6])
  pak1 group ..> map2k4a/map2k7/117749226 [MAP2K4]
  map2k4a/map2k7/117749226 [MAP2K4] -> mapk8b group (mapk8b, mapk9, mapk8a, mapk10) (phosphorylation)
  mapk8b group -> june/jun; elk1 (phosphorylation)
  tgfa -> egfra/117749501 [EGFR]
  btc -> egfra/117749501 [EGFR]; 117750877 [ERBB4]/117740443 [ERBB4]
  117750877 [ERBB4]/117740443 [ERBB4] -> shc1 group (phosphorylation)
  117750877 [ERBB4]/117740443 [ERBB4] -> grb2a/grb2b; pik3cd group
  117750877 [ERBB4]/117740443 [ERBB4] -> stat5a/117748445 [STAT5B] (phosphorylation)
  hbegfa -> egfra/117749501 [EGFR]; 117750877 [ERBB4]/117740443 [ERBB4]
  117736192 [EREG] -> egfra/117749501 [EGFR]; 117750877 [ERBB4]/117740443 [ERBB4]
  erbb2 -> shc1 group (phosphorylation)
  erbb2 -> grb2a/grb2b
  nrg2a/nrg2b -> erbb3a/erbb3b; 117750877 [ERBB4]/117740443 [ERBB4]
  erbb3a/erbb3b -> pik3cd group
  the complex of erbb3a/erbb3b + erbb2 -> shc1 group (phosphorylation)
  the complex of erbb3a/erbb3b + erbb2 -> grb2a/grb2b
  nrg3b/117744274 [NRG3] -> 117750877 [ERBB4]/117740443 [ERBB4]
  117732009 [NRG4] -> 117750877 [ERBB4]/117740443 [ERBB4]
  the complex of 117750877 [ERBB4]/117740443 [ERBB4] + erbb2 -> shc1 group (phosphorylation)
  the complex of 117750877 [ERBB4]/117740443 [ERBB4] + erbb2 -> grb2a/grb2b; pik3cd group

Genes
  egf (117737231): pro-epidermal growth factor [K04357]
  tgfa (117730534): LOW QUALITY PROTEIN: protransforming growth factor alpha [K08774]
  117749501: melanoma receptor tyrosine-protein kinase-like isoform X1 [K04361; EC 2.7.10.1]
  egfra (117746810): epidermal growth factor receptor [K04361; EC 2.7.10.1]
  erbb2 (117749018): receptor tyrosine-protein kinase erbB-2 isoform X1 [K05083; EC 2.7.10.1]
  plcg1 (117733717): 1-phosphatidylinositol 4,5-bisphosphate phosphodiesterase gamma-1 [K01116; EC 3.1.4.11]
  117729444: 1-phosphatidylinositol 4,5-bisphosphate phosphodiesterase gamma-1-like [K01116; EC 3.1.4.11]
  plcg2 (117731905): 1-phosphatidylinositol 4,5-bisphosphate phosphodiesterase gamma-2 [K05859; EC 3.1.4.11]
  117748632: calcium/calmodulin-dependent protein kinase type II subunit gamma-like isoform X1 [K04515; EC 2.7.11.17]
  camk2d2 (117731103): calcium/calmodulin-dependent protein kinase type II delta 2 chain isoform X1 [K04515; EC 2.7.11.17]
  camk2b1 (117736189): calcium/calmodulin-dependent protein kinase (CaM kinase) II beta 1 isoform X1 [K04515; EC 2.7.11.17]
  camk2a (117742710): calcium/calmodulin-dependent protein kinase type II subunit alpha isoform X1 [K04515; EC 2.7.11.17]
  camk2g2 (117743645): calcium/calmodulin-dependent protein kinase type II subunit gamma isoform X1 [K04515; EC 2.7.11.17]
  camk2b2 (117740184): calcium/calmodulin-dependent protein kinase type II subunit beta [K04515; EC 2.7.11.17]
  camk2d1 (117747815): calcium/calmodulin-dependent protein kinase type II delta 1 chain isoform X1 [K04515; EC 2.7.11.17]
  prkcaa (117733655): protein kinase C, alpha, a [K02677; EC 2.7.11.13]
  si:ch73-374l24.1 (117735288): protein kinase C alpha type isoform X1 [K02677; EC 2.7.11.13]
  117749433: protein kinase C beta type-like isoform X1 [K19662; EC 2.7.11.13]
  117734944: protein kinase C beta type isoform X1 [K19662; EC 2.7.11.13]
  prkcg (117745270): protein kinase C alpha type [K19663; EC 2.7.11.13]
  cbl (117741864): E3 ubiquitin-protein ligase CBL isoform X1 [K04707; EC 2.3.2.27]
  117743080: E3 ubiquitin-protein ligase CBL-like [K04707; EC 2.3.2.27]
  cblb (117742422): E3 ubiquitin-protein ligase CBL-B-B isoform X1 [K22517; EC 2.3.2.27]
  117748445: signal transducer and activator of transcription 5B-like isoform X1 [K11224]
  stat5a (117734568): signal transducer and activator of transcription 5A [K11224]
  117731319: proto-oncogene tyrosine-protein kinase Src-like isoform X1 [K05704; EC 2.7.10.2]
  src (117733112): proto-oncogene tyrosine-protein kinase Src [K05704; EC 2.7.10.2]
  ptk2aa (117738859): protein tyrosine kinase 2aa isoform X1 [K05725; EC 2.7.10.2]
  117745047: focal adhesion kinase 1-like isoform X1 [K05725; EC 2.7.10.2]
  crk (117741967): adapter molecule crk [K04438]
  117742730: C-crk adapter molecule crk [K04438]
  crkl (117740248): crk-like protein [K04438]
  abl1 (117740539): tyrosine-protein kinase ABL1 isoform X1 [K06619; EC 2.7.10.2]
  abl2 (117729538): tyrosine-protein kinase ABL2 isoform X1 [K08887; EC 2.7.10.2]
  nck1b (117749325): cytoplasmic protein NCK1 isoform X1 [K07365]
  nck2a (117750975): cytoplasmic protein NCK2a [K19862]
  pak1 (117728115): serine/threonine-protein kinase PAK 1 [K04409; EC 2.7.11.1]
  117751112: serine/threonine-protein kinase PAK 2-like [K04410; EC 2.7.11.1]
  pak2b (117729448): serine/threonine-protein kinase PAK 2b [K04410; EC 2.7.11.1]
  117742384: LOW QUALITY PROTEIN: serine/threonine-protein kinase PAK 3-like [K05733; EC 2.7.11.1]
  pak4 (117727989): serine/threonine-protein kinase PAK 4 [K05734; EC 2.7.11.1]
  pak5 (117727318): serine/threonine-protein kinase PAK 5 [K05736; EC 2.7.11.1]
  117727125: serine/threonine-protein kinase PAK 6-like isoform X1 [K05735; EC 2.7.11.1]
  117751688: LOW QUALITY PROTEIN: serine/threonine-protein kinase PAK 6 [K05735; EC 2.7.11.1]
  117749226: dual specificity mitogen-activated protein kinase kinase 4-like [K04430; EC 2.7.12.2]
  map2k4a (117735077): dual specificity mitogen-activated protein kinase kinase 4a isoform X1 [K04430; EC 2.7.12.2]
  map2k7 (117735363): dual specificity mitogen-activated protein kinase kinase 7 isoform X1 [K04431; EC 2.7.12.2]
  mapk8b (117748413): mitogen-activated protein kinase 8 isoform X1 [K04440; EC 2.7.11.24]
  mapk9 (117737372): mitogen-activated protein kinase 9 [K04440; EC 2.7.11.24]
  mapk8a (117743832): mitogen-activated protein kinase 8 isoform X1 [K04440; EC 2.7.11.24]
  mapk10 (117740127): mitogen-activated protein kinase 10 isoform X1 [K04440; EC 2.7.11.24]
  june (117740649): junE proto-oncogene, AP-1 transcription factor subunit [K04448]
  jun (117746578): transcription factor AP-1 [K04448]
  elk1 (117733046): ETS domain-containing protein Elk-3 [K04375]
  btc (117740542): probetacellulin [K09783]
  hbegfa (117738045): heparin-binding EGF-like growth factor a isoform X1 [K08523]
  117736192: epiregulin [K09784]
  erbb3a (117730622): receptor tyrosine-protein kinase erbB-3a [K05084; EC 2.7.10.1]
  erbb3b (117733406): receptor tyrosine-protein kinase erbB-3b [K05084; EC 2.7.10.1]
  nrg2a (117742405): neuregulin 2a isoform X1 [K05456]
  nrg2b (117737655): neuregulin 2b [K05456]
  117750877: receptor tyrosine-protein kinase erbB-4-like [K05085; EC 2.7.10.1]
  117740443: receptor tyrosine-protein kinase erbB-4-like [K05085; EC 2.7.10.1]
  shc1 (117745760): SHC-transforming protein 1 isoform X1 [K06279]
  shc2 (117729725): SHC-transforming protein 2 [K17447]
  shc3 (117740595): SHC-transforming protein 3 [K17448]
  117747334: SHC-transforming protein 4-like [K17449]
  grb2a (117731203): growth factor receptor-bound protein 2a [K04364]
  grb2b (117734621): growth factor receptor-bound protein 2b [K04364]
  sos2 (117725278): son of sevenless homolog 2 [K03099]
  117729085: son of sevenless [K03099]
  hrasb (117732119): HRas proto-oncogene, GTPase b [K02833]
  kras (117731941): GTPase KRas isoform X1 [K07827]
  zgc:55558 (117735017): GTPase HRas [K07827]
  araf (117735957): serine/threonine-protein kinase A-Raf isoform X1 [K08845; EC 2.7.11.1]
  braf (117725940): serine/threonine-protein kinase B-raf isoform X1 [K04365; EC 2.7.11.1]
  raf1a (117733950): raf-1 proto-oncogene, serine/threonine kinase a isoform X1 [K04366; EC 2.7.11.1]
  map2k1 (117732847): dual specificity mitogen-activated protein kinase kinase 1 isoform X1 [K04368; EC 2.7.12.2]
  map2k2b (117746647): LOW QUALITY PROTEIN: dual specificity mitogen-activated protein kinase kinase 2b [K04369; EC 2.7.12.2]
  map2k2a (117729985): dual specificity mitogen-activated protein kinase kinase 2a [K04369; EC 2.7.12.2]
  mapk1 (117736137): mitogen-activated protein kinase 1 [K04371; EC 2.7.11.24]
  mapk3 (117735491): mitogen-activated protein kinase 3 [K04371; EC 2.7.11.24]
  myca (117749293): transcriptional regulator Myc-A [K04377]
  gab1 (117737392): GRB2-associated-binding protein 1 isoform X1 [K09593]
  117747508: GRB2-associated-binding protein 1-like isoform X1 [K09593]
  nrg3b (117749170): pro-neuregulin-3, membrane-bound isoform [K05457]
  117744274: pro-neuregulin-3, membrane-bound isoform [K05457]
  117732009: OMEGA-stichotoxin-Shd4a-like [K05458]
  pik3cd (117732996): phosphatidylinositol 4,5-bisphosphate 3-kinase catalytic subunit delta isoform isoform X1 [K00922; EC 2.7.1.153]
  pik3ca (117729144): phosphatidylinositol 4,5-bisphosphate 3-kinase catalytic subunit alpha isoform isoform X1 [K00922; EC 2.7.1.153]
  117746514: phosphatidylinositol 4,5-bisphosphate 3-kinase catalytic subunit alpha isoform [K00922; EC 2.7.1.153]
  pik3cb (117741125): phosphatidylinositol 4,5-bisphosphate 3-kinase catalytic subunit beta isoform isoform X1 [K00922; EC 2.7.1.153]
  117747650: phosphatidylinositol 4,5-bisphosphate 3-kinase catalytic subunit alpha isoform-like isoform X1 [K00922; EC 2.7.1.153]
  117736025: phosphatidylinositol 3-kinase regulatory subunit alpha-like isoform X1 [K02649]
  pik3r1 (117740185): phosphatidylinositol 3-kinase regulatory subunit alpha isoform X1 [K02649]
  117746515: phosphatidylinositol 3-kinase regulatory subunit gamma-like isoform X1 [K02649]
  pik3r3b (117729683): phosphoinositide-3-kinase, regulatory subunit 3b (gamma) isoform X1 [K02649]
  117729698: phosphatidylinositol 3-kinase regulatory subunit gamma-like [K02649]
  pik3r2 (117746960): phosphatidylinositol 3-kinase regulatory subunit beta [K02649]
  117742397: RAC-beta serine/threonine-protein kinase-like [K04456; EC 2.7.11.1]
  117743684: RAC-gamma serine/threonine-protein kinase isoform X1 [K04456; EC 2.7.11.1]
  akt3b (117732835): RAC-gamma serine/threonine-protein kinase [K04456; EC 2.7.11.1]
  akt1 (117751396): RAC-alpha serine/threonine-protein kinase isoform X1 [K04456; EC 2.7.11.1]
  akt2 (117741120): RAC-beta serine/threonine-protein kinase [K04456; EC 2.7.11.1]
  mtor (117733186): serine/threonine-protein kinase mTOR [K07203; EC 2.7.11.1]
  rps6kb1a (117742379): ribosomal protein S6 kinase beta-1 isoform X1 [K04688; EC 2.7.11.1]
  117729225: ribosomal protein S6 kinase beta-2-like [K04688; EC 2.7.11.1]
  rps6kb1b (117741467): ribosomal protein S6 kinase beta-1 [K04688; EC 2.7.11.1]
  117736949: eukaryotic translation initiation factor 4E-binding protein 1-like [K07205]
  117740409: eukaryotic translation initiation factor 4E-binding protein 1-like isoform X1 [K07205]
  badb (117747774): BCL2 associated agonist of cell death b [K02158]
  gsk3ba (117750245): glycogen synthase kinase-3 beta isoform X1 [K03083; EC 2.7.11.26]
  cdkn1bb (117732133): cyclin-dependent kinase inhibitor 1Bb [K06624]
  cdkn1a (117731143): cyclin-dependent kinase inhibitor 1 isoform X1 [K06625]
  cdkn1d (117725992): cyclin-dependent kinase inhibitor 1D [K06625]

Compounds on the reference map, across all species
Calcium cation; Diacylglycerol; D-myo-Inositol 1,4,5-trisphosphate; Phosphatidylinositol-3,4,5-trisphosphate

Related pathways
  MAPK signaling pathway; Calcium signaling pathway; Cell cycle; mTOR signaling pathway
